anandamide biosynthesis I in Minicystis rosea
Subsystem of Minicystis-rosea (paromita98/RECONSTRUCTION-OF-GENOME-SCALE-METABOLIC-MODEL), a genome-scale metabolic model of Minicystis rosea. It holds 62 reactions and 1 gene.

reaction | equation | compartment | EC | gene rule | PMID
sn-Glycero-3-phosphocholine glycerophosphohydrolase | H2O + Glycerophosphocholine → H+ + Choline + Glycerol-3-phosphate | cytosol | 3.1.4.46 | - | -
Acyl-CoA:sn-glycerol-3-phosphate 2-O-acyltransferase | Glycerol-3-phosphate + Acyl-CoA → CoA + 2-Acyl-sn-glycerol 3-phosphate | cytosol | 2.3.1.15 | NZ_CP016211_1_11702411_11704309 | -
Acyl-CoA:2-acyl-sn-glycerol-3-phosphate O-acyltransferase | Acyl-CoA + 2-Acyl-sn-glycerol 3-phosphate → H+ + CoA + 1,2-diacyl-sn-glycerol 3-phosphate | cytosol | 2.3.1.51 | - | -
1,2-Diacyl-sn-glycerol 3-phosphate phosphohydrolase | H2O + 1,2-diacyl-sn-glycerol 3-phosphate → H+ + Phosphate + 1,2-Diacyl-sn-glycerol | cytosol | 3.1.3.4 | - | -
CDP-choline:1,2-diacyl-sn-glycerol cholinephosphotransferase | CDPcholine + 1,2-Diacyl-sn-glycerol → H+ + CMP + Lecithin | cytosol | 2.7.8.2, 2.7.8.16 | - | -
CMP-N-trimethyl-2-aminoethylphosphonate:1,2-diacylglycerol cholinephosphotransferase | CMP-2-trimethylaminoethylphosphonate + 1,2-Diacyl-sn-glycerol ⇌ H+ + CMP + Diacylglyceryl-2-trimethylaminoethylphosphonate | cytosol | 2.7.8.2, 2.7.8.16 | - | -
glycerol-3-phosphate acyltransferase (C12:0) | Glycerol-3-phosphate + Dodecanoyl-ACP → ACP + 1-dodecanoyl-sn-glycerol 3-phosphate | cytosol | 2.3.1.15 | NZ_CP016211_1_11702411_11704309 | -
1-tetradecanoyl-sn-glycerol 3-phosphate O-acyltransferase (n-C14:0) | H+ + Myristoyl-ACP + 1-tetradecanoyl-sn-glycerol 3-phosphate ⇌ ACP + 1,2-ditetradecanoyl-sn-glycerol 3-phosphate | cytosol | 2.3.1.51 | - | -
glycerol-3-phosphate acyltransferase (C14:0) | Glycerol-3-phosphate + Myristoyl-ACP ⇌ ACP + 1-tetradecanoyl-sn-glycerol 3-phosphate | cytosol | 2.3.1.15 | NZ_CP016211_1_11702411_11704309 | -
myristoyl-1-acylglycerol-3-phosphate O-acyltransferase | H+ + Myristoyl-CoA + 1-tetradecanoyl-sn-glycerol 3-phosphate → CoA + 1,2-ditetradecanoyl-sn-glycerol 3-phosphate | cytosol | 2.3.1.51 | - | -
Phosphatidate phosphatase (n-C14:0) | H2O + 1,2-ditetradecanoyl-sn-glycerol 3-phosphate → H+ + Phosphate + 1,2-Diacyl-sn-glycerol ditetradecanoyl | cytosol | 3.1.3.4 | - | -
1-tetradecanoyl-sn-glycerol 3-phosphate O-acyltransferase (n-C12:0) | H+ + Dodecanoyl-ACP + 1-dodecanoyl-sn-glycerol 3-phosphate → ACP + 1,2-didodecanoyl-sn-glycerol 3-phosphate | cytosol | 2.3.1.51 | - | -
Phosphatidate phosphatase (n-C12:0) | H2O + 1,2-didodecanoyl-sn-glycerol 3-phosphate → H+ + Phosphate + 1,2-Diacyl-sn-glycerol didodecanoyl | cytosol | 3.1.3.4 | - | -
glycerol-3-phosphate acyltransferase (C14:1) | H+ + Glycerol-3-phosphate + Tetradecenoyl-ACP → ACP + 1-tetradec-7-enoyl-sn-glycerol 3-phosphate | cytosol | 2.3.1.15 | NZ_CP016211_1_11702411_11704309 | -
1-tetradec-7-enoyl-sn-glycerol 3-phosphate O-acyltransferase (n-C14:1) | Tetradecenoyl-ACP + 1-tetradec-7-enoyl-sn-glycerol 3-phosphate → ACP + 1,2-ditetradec-7-enoyl-sn-glycerol 3-phosphate | cytosol | 2.3.1.51 | - | -
Phosphatidate phosphatase (n-C14:1) | H2O + 1,2-ditetradec-7-enoyl-sn-glycerol 3-phosphate → H+ + Phosphate + 1,2-Diacyl-sn-glycerol ditetradec-7-enoyl | cytosol | 3.1.3.4 | - | -
glycerol-3-phosphate acyltransferase (C16:0) | H+ + Glycerol-3-phosphate + Palmitoyl-ACP → ACP + 1-hexadecanoyl-sn-glycerol 3-phosphate | cytosol | 2.3.1.15 | NZ_CP016211_1_11702411_11704309 | -
1-hexadecanoyl-sn-glycerol 3-phosphate O-acyltransferase (n-C16:0) | Palmitoyl-ACP + 1-hexadecanoyl-sn-glycerol 3-phosphate → ACP + 1,2-dihexadecanoyl-sn-glycerol 3-phosphate | cytosol | 2.3.1.51 | - | -
Phosphatidate phosphatase (n-C16:0) | H2O + 1,2-dihexadecanoyl-sn-glycerol 3-phosphate → H+ + Phosphate + 1,2-Diacyl-sn-glycerol dihexadecanoyl | cytosol | 3.1.3.4 | - | -
glycerol-3-phosphate: acyl-coa acyltransferase (16:0) | CoA + 1-hexadecanoyl-sn-glycerol 3-phosphate → H+ + Glycerol-3-phosphate + Palmitoyl-CoA | cytosol | 2.3.1.15 | NZ_CP016211_1_11702411_11704309 | -
glycerol-3-phosphate acyltransferase (C16:1) | H+ + Glycerol-3-phosphate + Hexadecenoyl-ACP → ACP + 1-hexadec-9-enoyl-sn-glycerol 3-phosphate | cytosol | 2.3.1.15 | NZ_CP016211_1_11702411_11704309 | -
1-hexadec-7-enoyl-sn-glycerol 3-phosphate O-acyltransferase (n-C16:1) | Hexadecenoyl-ACP + 1-hexadec-9-enoyl-sn-glycerol 3-phosphate → ACP + 1,2-dihexadec-9-enoyl-sn-glycerol 3-phosphate | cytosol | 2.3.1.51 | - | -
Phosphatidate phosphatase (n-C16:1) | H2O + 1,2-dihexadec-9-enoyl-sn-glycerol 3-phosphate → H+ + Phosphate + 1,2-Diacyl-sn-glycerol dihexadec-9-enoyl | cytosol | 3.1.3.4 | - | -
glycerol-3-phosphate acyltransferase (C18:0) | Glycerol-3-phosphate + Octadecanoyl-ACP → ACP + 1-octadecanoyl-sn-glycerol 3-phosphate | cytosol | 2.3.1.15 | NZ_CP016211_1_11702411_11704309 | -
1-octadecanoyl-sn-glycerol 3-phosphate O-acyltransferase (n-C18:0) | H+ + Octadecanoyl-ACP + 1-octadecanoyl-sn-glycerol 3-phosphate → ACP + 1,2-dioctadecanoyl-sn-glycerol 3-phosphate | cytosol | 2.3.1.51 | - | -
Phosphatidate phosphatase (n-C18:0) | H2O + 1,2-dioctadecanoyl-sn-glycerol 3-phosphate → H+ + Phosphate + 1,2-Diacyl-sn-glycerol dioctadecanoyl | cytosol | 3.1.3.4 | - | -
stearoyl-1-acylglycerol-3-phosphate O-acyltransferase | H+ + strcoa + 1-octadecanoyl-sn-glycerol 3-phosphate → CoA + 1,2-dioctadecanoyl-sn-glycerol 3-phosphate | cytosol | 2.3.1.51 | - | -
glycerol-3-phosphate acyltransferase (C18:1) | H+ + Glycerol-3-phosphate + Octadecenoyl-ACP → ACP + 1-octadec-11-enoyl-sn-glycerol 3-phosphate | cytosol | 2.3.1.15 | NZ_CP016211_1_11702411_11704309 | -
1-octadec-7-enoyl-sn-glycerol 3-phosphate O-acyltransferase (n-C18:1) | Octadecenoyl-ACP + 1-octadec-11-enoyl-sn-glycerol 3-phosphate → ACP + 1,2-dioctadec-11-enoyl-sn-glycerol 3-phosphate | cytosol | 2.3.1.51 | - | -
Phosphatidate phosphatase (n-C18:1) | H2O + 1,2-dioctadec-11-enoyl-sn-glycerol 3-phosphate → H+ + Phosphate + 1,2-Diacyl-sn-glycerol dioctadec-11-enoyl | cytosol | 3.1.3.4 | - | -
myristoyl-glycerol-3-phosphate O-acyltransferase | Glycerol-3-phosphate + Myristoyl-CoA → CoA + 1-tetradecanoyl-sn-glycerol 3-phosphate | cytosol | 2.3.1.15 | NZ_CP016211_1_11702411_11704309 | -
acyl-CoA:sn-glycerol-3-phosphate 1-O-acyltransferase | Glycerol-3-phosphate + strcoa → CoA + 1-octadecanoyl-sn-glycerol 3-phosphate | cytosol | 2.3.1.15 | NZ_CP016211_1_11702411_11704309 | -
isoheptadecanoyl-glycerol-3-phosphate O-acyltransferase | Glycerol-3-phosphate + fa11coa → CoA + 1-isoheptadecanoyl-sn-glycerol 3-phosphate | cytosol | 2.3.1.15 | NZ_CP016211_1_11702411_11704309 | -
isoheptadecanoyl-1-acylglycerol-3-phosphate O-acyltransferase | fa11coa + 1-isoheptadecanoyl-sn-glycerol 3-phosphate → H+ + CoA + 1,2-diisoheptadecanoyl-sn-glycerol 3-phosphate | cytosol | 2.3.1.51 | - | -
isoheptadecanoyl-phosphatidic acid phosphatase | H2O + 1,2-diisoheptadecanoyl-sn-glycerol 3-phosphate → H+ + Phosphate + 1,2-Diisoheptadecanoyl-sn-glycerol | cytosol | 3.1.3.4 | - | -
anteisoheptadecanoyl-glycerol-3-phosphate O-acyltransferase | Glycerol-3-phosphate + fa12coa → CoA + 1-anteisoheptadecanoyl-sn-glycerol 3-phosphate | cytosol | 2.3.1.15 | NZ_CP016211_1_11702411_11704309 | -
anteisoheptadecanoyl-1-acylglycerol-3-phosphate O-acyltransferase | fa12coa + 1-anteisoheptadecanoyl-sn-glycerol 3-phosphate → H+ + CoA + 1,2-dianteisoheptadecanoyl-sn-glycerol 3-phosphate | cytosol | 2.3.1.51 | - | -
anteisoheptadecanoyl-phosphatidic acid phosphatase | H2O + 1,2-dianteisoheptadecanoyl-sn-glycerol 3-phosphate → H+ + Phosphate + 1,2-Dianteisoheptadecanoyl-sn-glycerol | cytosol | 3.1.3.4 | - | -
isotetradecanoyl-glycerol-3-phosphate O-acyltransferase | Glycerol-3-phosphate + fa1coa → CoA + 1-isotetradecanoyl-sn-glycerol 3-phosphate | cytosol | 2.3.1.15 | NZ_CP016211_1_11702411_11704309 | -
isotetradecanoyl-1-acylglycerol-3-phosphate O-acyltransferase | fa1coa + 1-isotetradecanoyl-sn-glycerol 3-phosphate → H+ + CoA + 1,2-diisotetradecanoyl-sn-glycerol 3-phosphate | cytosol | 2.3.1.51 | - | -
isotetradecanoyl-phosphatidic acid phosphatase | H2O + 1,2-diisotetradecanoyl-sn-glycerol 3-phosphate → H+ + Phosphate + 1,2-Diisotetradecanoyl-sn-glycerol | cytosol | 3.1.3.4 | - | -
isopentadecanoyl-glycerol-3-phosphate O-acyltransferase | Glycerol-3-phosphate + fa3coa → CoA + 1-isopentadecanoyl-sn-glycerol 3-phosphate | cytosol | 2.3.1.15 | NZ_CP016211_1_11702411_11704309 | -
isopentadecanoyl-1-acylglycerol-3-phosphate O-acyltransferase | fa3coa + 1-isopentadecanoyl-sn-glycerol 3-phosphate → H+ + CoA + 1,2-diisopentadecanoyl-sn-glycerol 3-phosphate | cytosol | 2.3.1.51 | - | -
isopentadecanoyl-phosphatidic acid phosphatase | H2O + 1,2-diisopentadecanoyl-sn-glycerol 3-phosphate → H+ + Phosphate + 1,2-Diisopentadecanoyl-sn-glycerol | cytosol | 3.1.3.4 | - | -
anteisopentadecanoyl-glycerol-3-phosphate O-acyltransferase | Glycerol-3-phosphate + fa4coa → CoA + 1-anteisopentadecanoyl-sn-glycerol 3-phosphate | cytosol | 2.3.1.15 | NZ_CP016211_1_11702411_11704309 | -
anteisopentadecanoyl-1-acylglycerol-3-phosphate O-acyltransferase | fa4coa + 1-anteisopentadecanoyl-sn-glycerol 3-phosphate → H+ + CoA + 1,2-dianteisopentadecanoyl-sn-glycerol 3-phosphate | cytosol | 2.3.1.51 | - | -
anteisopentadecanoyl-phosphatidic acid phosphatase | H2O + 1,2-dianteisopentadecanoyl-sn-glycerol 3-phosphate → H+ + Phosphate + 1,2-Dianteisopentadecanoyl-sn-glycerol | cytosol | 3.1.3.4 | - | -
isohexadecanoyl-glycerol-3-phosphate O-acyltransferase | Glycerol-3-phosphate + fa6coa → CoA + 1-isohexadecanoyl-sn-glycerol 3-phosphate | cytosol | 2.3.1.15 | NZ_CP016211_1_11702411_11704309 | -
isohexadecanoyl-1-acylglycerol-3-phosphate O-acyltransferase | fa6coa + 1-isohexadecanoyl-sn-glycerol 3-phosphate → H+ + CoA + 1,2-diisohexadecanoyl-sn-glycerol 3-phosphate | cytosol | 2.3.1.51 | - | -
isohexadecanoyl-phosphatidic acid phosphatase | H2O + 1,2-diisohexadecanoyl-sn-glycerol 3-phosphate → H+ + Phosphate + 1,2-Diisohexadecanoyl-sn-glycerol | cytosol | 3.1.3.4 | - | -
palmitoyl-1-acylglycerol-3-phosphate O-acyltransferase | Palmitoyl-CoA + 1-hexadecanoyl-sn-glycerol 3-phosphate → CoA + 1,2-dihexadecanoyl-sn-glycerol 3-phosphate | cytosol | 2.3.1.51 | - | -
1-(sn-glycero-3-phospho)-1D-myo-inositol glycerophosphohydrolase | H2O + sn-glycero-3-Phospho-1-inositol → H+ + Glycerol-3-phosphate + L-Inositol | cytosol | 3.1.4.46 | - | -
sn-Glycero-3-phosphoethanolamine glycerophosphohydrolase | H2O + Glycerophosphoethanolamine → H+ + Aminoethanol + Glycerol-3-phosphate | cytosol | 3.1.4.46 | - | -
3-sn-phosphatidate phosphohydrolase | H2O + Sphinganine 1-phosphate → Phosphate + Sphinganine | cytosol | 3.1.3.4 | - | -
3-sn-phosphatidate phosphohydrolase | H2O + Sphingosine 1-phosphate → H+ + Phosphate + Sphingoid | cytosol | 3.1.3.4 | - | -
3-sn-phosphatidate phosphohydrolase | H2O + Ceramide phosphate → H+ + Phosphate + Ceramide | cytosol | 3.1.3.4 | - | -
1-Alkyl-2-acyl-sn-glycero-3-phosphate phosphohydrolase | H2O + 2-Acyl-1-alkyl-sn-glycero-3-phosphate → H+ + Phosphate + 1-Alkyl-2-acylglycerol | cytosol | 3.1.3.4 | - | -
rxn07266 | CDPcholine + 1-Alkyl-2-acylglycerol ⇌ H+ + CMP + 1-Radyl-2-acyl-sn-glycero-3-phosphocholine | cytosol | 2.7.8.2, 2.7.8.16 | - | -
CDP-choline:1-alkyl-2-acetylglycerol cholinephosphotransferase | CDPcholine + 1-Alkyl-2-acetyl-sn-glycerol ⇌ H+ + CMP + 2-Acetyl-1-alkyl-sn-glycero-3-phosphocholine | cytosol | 2.7.8.2, 2.7.8.16 | - | -
Glycerophosphodiester phosphodiesterase (Glycerophosphoserine) | H2O + Glycerophosphoserine → H+ + L-Serine + Glycerol-3-phosphate | cytosol | 3.1.4.46 | - | -
Glycerophosphodiester phosphodiesterase (Glycerophosphoglycerol) | H2O + Glycerophosphoglycerol → H+ + Glycerol-3-phosphate + Glycerol | cytosol | 3.1.4.46 | - | -
phosphatidate phosphatase | H2O + (2R)-2,3-bis(hexadecanoyloxy)propyl phosphate → Phosphate + (2S)-3-hydroxypropane-1,2-diyl dihexadecanoate | cytosol | 3.1.3.4 | - | -